Organism: Photobacterium lutimaris. Proteins placed by automatic annotation (unreviewed entries).

Sub-pathway: CTP from cytidine
Step 1 of 3: uridine/cytidine kinase (EC 2.7.1.48). Genes: udk (C9I99_14215, A0A2T3IXR7)
  uridine + ATP = UMP + ADP + H(+) [RHEA:16825]
  cytidine + ATP = CMP + ADP + H(+) [RHEA:24674]

Pathway: CTP biosynthesis via salvage pathway (pyrimidine metabolism) in Photobacterium lutimaris.
